Novobiocin biosynthesis - Pseudopedobacter saltans
KEGG pathway psn00401
Organism: Pseudopedobacter saltans (Prokaryotes > Bacteria > Bacteroidota > Pseudopedobacter)
Projected from a reference pathway through KEGG orthologs, so not all of it need apply to this organism.
Class: Metabolism > Biosynthesis of other secondary metabolites

Reactions:
* L-Tyrosine <=> 3-(4-Hydroxyphenyl)pyruvate. L-Tyrosine + 2-Oxoglutarate <=> 3-(4-Hydroxyphenyl)pyruvate + L-Glutamate (R00734, EC 2.6.1.1, 2.6.1.9). Catalysed by aspartate aminotransferase: Pedsa_0759, Pedsa_3198, Pedsa_R0032; histidinol-phosphate aminotransferase: Pedsa_1715.
